Phenylalanine, tyrosine and tryptophan biosynthesis - Numenius arquata (Eurasian curlew)
KEGG pathway narq00400
Organism: Numenius arquata (Eurasian curlew) (Eukaryotes > Animals > Birds > other Neoaves)
The steps and any description are KEGG's general ones. This genome's genes are matched to them by orthology.
Only part of this genome's gene assignments is listed here.
Class: Metabolism > Amino acid metabolism

Reactions:
  Phenylpyruvate <=> L-Phenylalanine. L-Phenylalanine + 2-Oxoglutarate <=> Phenylpyruvate + L-Glutamate (R00694, EC 2.6.1.1, 2.6.1.5). Catalysed by tyrosine aminotransferase: TAT (141471428); aspartate aminotransferase, cytoplasmic: GOT1 (141472273); aspartate aminotransferase, mitochondrial: GOT2 (141467890).
  3-(4-Hydroxyphenyl)pyruvate <=> L-Tyrosine. L-Tyrosine + 2-Oxoglutarate <=> 3-(4-Hydroxyphenyl)pyruvate + L-Glutamate (R00734, EC 2.6.1.1, 2.6.1.5). Catalysed by tyrosine aminotransferase: TAT; aspartate aminotransferase, cytoplasmic: GOT1; aspartate aminotransferase, mitochondrial: GOT2.
  L-Phenylalanine => L-Tyrosine. Tetrahydrobiopterin + L-Phenylalanine + Oxygen <=> Dihydrobiopterin + L-Tyrosine + H2O (R01795, EC 1.14.16.1). Catalysed by phenylalanine-4-hydroxylase: PAH (141479054).
